One subsystem of AGORA2 Salmonella bongori N268 08, a genome-scale metabolic model of Salmonella bongori N268 08, version 2.01: 26 reactions and 22 genes.

1. (R)-2,3-Dihydroxy-3-methylpentanoate:NADP+ oxidoreductase, EC 1.1.1.86
   (R)-2,3-Dihydroxy-3-methylpentanoate + NADP+ <=> (R)-3-Hydroxy-3-methyl-2-oxopentanoate + H+ + NADPH  (cytosol)
   Genes: A464_RS19125
   MetaNetX MNXR83171

2. (S)-2-Aceto-2-hydroxybutanoate isomerase, EC 1.1.1.86, 5.4.99.3
   (S)-2-Aceto-2-hydroxybutanoate <=> (R)-3-Hydroxy-3-methyl-2-oxopentanoate  (cytosol)
   Genes: A464_RS19125
   MetaNetX MNXR76597

3. acyl-CoA dehydrogenase (Isobutiryl-CoA), EC 1.3.8.1
   2 isobutyryl-CoA(4-) + O2 => 2 2-Methylprop-2-enoyl-CoA + 2 H2O  (cytosol)
   Genes: A464_RS01300
   MetaNetX MNXR428

4. dihydroxy-acid dehydratase (2,3-dihydroxy-3-methylbutanoate), EC 4.2.1.9
   (R)-2,3-Dihydroxy-3-methylbutanoate => 3-methyl-2-oxobutanoate + H2O  (cytosol)
   Genes: A464_RS19110
   MetaNetX MNXR68691

5. 3-methyl-2-oxobutanoate synthase, EC 2.3.3.13, 4.1.3.12
   3-Carboxy-3-hydroxy-4-methylpentanoate + CoA + H+ <=> 3-methyl-2-oxobutanoate + Acetyl-CoA + H2O  (cytosol)
   Genes: A464_RS00505
   MetaNetX MNXR3135

6. Valine Transaminase, EC 2.6.1.42, 2.6.1.6
   2-Oxoglutarate + L-valine <=> 3-methyl-2-oxobutanoate + L-glutamate  (cytosol)
   Genes: A464_RS19105
   KEGG R01214; MetaNetX MNXR96230

7. Valine-pyruvate aminotransferase, reversible, EC 2.6.1.66
   Pyruvate + L-valine <=> 3-methyl-2-oxobutanoate + L-alanine  (cytosol)
   Genes: A464_RS18060
   MetaNetX MNXR5342

8. Isoleucine Transaminase, EC 2.6.1.42
   2-Oxoglutarate + L-isoleucine <=> 3-methyl-2-oxopentanoate + L-glutamate  (cytosol)
   Genes: A464_RS19105
   Rhea 24804; KEGG R02199; MetaNetX MNXR96228

9. 2-oxoisovalerate dehydrogenase (acylating; 3-methyl-2-oxopentanoate), EC 1.2.1.25
   3-methyl-2-oxopentanoate + CoA + NAD+ => 2-methylbutanoyl-CoA(4-) + CO2 + NADH  (cytosol)
   MetaNetX MNXR79602

10. (S)-2-methylbutanoyl-CoA:oxygen 2,3-oxidoreductase, EC 1.3.8.1
   2 2-methylbutanoyl-CoA(4-) + O2 => 2 2-methylcrotonoyl-CoA(4-) + 2 H2O  (cytosol)
   Genes: A464_RS01300
   MetaNetX MNXR79601

11. Leucine Transaminase, EC 2.6.1.42, 2.6.1.6, 2.6.1.67
   2-Oxoglutarate + L-leucine <=> 4-methyl-2-oxopentanoate + L-glutamate  (cytosol)
   Genes: A464_RS19105
   Rhea 18324; KEGG R01090; MetaNetX MNXR96229

12. 2-oxoisovalerate dehydrogenase (acylating; 4-methyl-2-oxopentaoate), EC 1.2.1.25
   4-methyl-2-oxopentanoate + CoA + NAD+ <=> CO2 + Isovaleryl-CoA + NADH  (cytosol)
   MetaNetX MNXR3955

13. Dihydroxy-acid dehydratase (2,3-dihydroxy-3-methylpentanoate), EC 4.2.1.9
   (R)-2,3-Dihydroxy-3-methylpentanoate => 3-methyl-2-oxopentanoate + H2O  (cytosol)
   Genes: A464_RS19110
   MetaNetX MNXR79704

14. 3 hydroxyisobutyrate dehydrogenase, EC 1.1.1.31
   3-hydroxy-2-methylpropanoate + NAD+ => 2-methyl-3-oxopropanoate + H+ + NADH  (cytosol)
   Genes: A464_RS19465 or A464_RS12010
   MetaNetX MNXR2960

15. 3-isopropylmalate dehydrogenase (EC 1.1.1.85)
   3-Carboxy-2-hydroxy-4-methylpentanoate + NAD+ <=> 3-Carboxy-4-methyl-2-oxopentanoate + H+ + NADH  (cytosol)
   Genes: A464_RS00500
   MetaNetX MNXR3132

16. 3-isopropylmalate dehydratase, EC 4.2.1.33
   3-Carboxy-2-hydroxy-4-methylpentanoate <=> 2-Isopropylmaleate + H2O  (cytosol)
   Genes: A464_RS00490 or A464_RS00495 or (A464_RS00495 and A464_RS00490)
   MetaNetX MNXR3134

17. 2-isopropylmalate hydratase, EC 4.2.1.33
   2-Isopropylmaleate + H2O <=> 3-Carboxy-3-hydroxy-4-methylpentanoate  (cytosol)
   Genes: A464_RS00490 or A464_RS00495 or (A464_RS00490 and A464_RS00495)
   MetaNetX MNXR3133

18. ketol-acid reductoisomerase (2,3-dihydroxy-3-methylbutanoate), EC 1.1.1.86
   (R)-2,3-Dihydroxy-3-methylbutanoate + NADP+ <=> (S)-2-Acetolactate + H+ + NADPH  (cytosol)
   Genes: A464_RS19125
   MetaNetX MNXR69294

19. 2-Acetolactate pyruvate-lyase (carboxylating), EC 2.2.1.6
   (S)-2-Acetolactate + Thiamine diphosphate <=> Hydroxy ethyl Thiamin diphosphate + Pyruvate  (cytosol)
   Genes: (A464_RS18605 or A464_RS00520 or A464_RS19095) and (A464_RS18600 or A464_RS19100 or A464_RS00525)
   MetaNetX MNXR70454

20. (S)-2-Aceto-2-hydroxybutanoate pyruvate-lyase (carboxylating), EC 2.2.1.6
   2-Oxobutanoate + Hydroxy ethyl Thiamin diphosphate <=> (S)-2-Aceto-2-hydroxybutanoate + Thiamine diphosphate  (cytosol)
   Genes: (A464_RS18605 or A464_RS19095 or A464_RS00520) and (A464_RS18600 or A464_RS00525 or A464_RS19100)
   MetaNetX MNXR79679

21. pyruvatethiamin diphosphate acetaldehydetransferase, EC 2.2.1.6
   H+ + Pyruvate + Thiamine diphosphate => CO2 + Hydroxy ethyl Thiamin diphosphate  (cytosol)
   Genes: A464_RS12240 or ((A464_RS18600 or A464_RS00525 or A464_RS19100) and (A464_RS18605 or A464_RS00520 or A464_RS19095)) or A464_RS00735
   MetaNetX MNXR73600

22. Lipoamide synthase, EC 1.2.4.1
   S-Acetyldihydrolipoamide + Thiamine diphosphate => Hydroxy ethyl Thiamin diphosphate + lipoamide  (cytosol)
   Genes: A464_RS00735
   MetaNetX MNXR79609

23. (S)-2-Acetolactate isomerase, EC 5.4.99.3, 1.1.1.86
   (S)-2-Acetolactate <=> 2-Oxo-3-hydroxyisovalerate  (cytosol)
   Genes: A464_RS19125
   MetaNetX MNXR74397

24. ketol-acid reductoisomerase (2,3-dihydroxy-3-methylbutanoate), EC 1.1.1.86
   (R)-2,3-Dihydroxy-3-methylbutanoate + NADP+ <=> 2-Oxo-3-hydroxyisovalerate + H+ + NADPH  (cytosol)
   Genes: A464_RS19125
   MetaNetX MNXR74267

25. 2-Methylacetyl-CoA thiolase, EC 2.3.1.16
   2-methylacetoacetyl-CoA(4-) + CoA => Acetyl-CoA + Propanoyl-CoA  (cytosol)
   Genes: A464_RS19460 or A464_RS12015
   MetaNetX MNXR342

26. Methylmalonyl Coenzyme A Decarboxylase, EC 4.1.1.9
   H+ + (S)-methylmalonyl-CoA(5-) => CO2 + Propanoyl-CoA  (cytosol)
   Genes: A464_RS14820
   MetaNetX MNXR74464

Genes: A464_RS19125, A464_RS00505, A464_RS18605, A464_RS19095, A464_RS00520, A464_RS18600, A464_RS00525, A464_RS19100, A464_RS12240, A464_RS00735, A464_RS01300, A464_RS19110, A464_RS19465, A464_RS12010, A464_RS19105, A464_RS00500, A464_RS00490, A464_RS00495, A464_RS19460, A464_RS12015, A464_RS14820, A464_RS18060

Subsystem: Valine, leucine, and isoleucine metabolism